Hexose metabolism in Rikenella microfusus

Class: Carbohydrate metabolism. Proteins placed by automatic annotation (unreviewed entries).

Member: aldose 1-epimerase (EC 5.1.3.3). Genes: mro (NCTC11190_00716, A0A379MPF9)
  alpha-D-glucose = beta-D-glucose [RHEA:10264]
